Purine and Pyrimidine Biosynthesis in Corynebacterium maris DSM 45190
Subsystem of EMBL GEMs Corynebacterium maris DSM 45190, a genome-scale metabolic model of Corynebacterium maris DSM 45190. It holds 22 reactions and 24 genes.
The model file names no subsystems; reactions are grouped by the subsystem or pathway that their identifiers have in BiGG, VMH, KEGG or MetaCyc, so a group may be only a fragment of its pathway.

1. Adenylosuccinate synthase (ADSS), EC 6.3.4.4
   L-Aspartate + GTP + IMP → N6-(1,2-Dicarboxyethyl)-AMP + GDP + 2 H+ + Phosphate  (cytosol)
   Genes: WP_020935711.1

2. Adenylsuccinate lyase (ADSL1r), EC 4.3.2.2
   N6-(1,2-Dicarboxyethyl)-AMP ⇌ AMP + Fumarate  (cytosol)
   Genes: WP_020935602.1

3. Adenylosuccinate lyase (ADSL2r), EC 4.3.2.2
   (S)-2-[5-Amino-1-(5-phospho-D-ribosyl)imidazole-4-carboxamido]succinate ⇌ 5-Amino-1-(5-Phospho-D-ribosyl)imidazole-4-carboxamide + Fumarate  (cytosol)
   Genes: WP_020935602.1

4. Phosphoribosylaminoimidazolecarboxamide formyltransferase (AICART), EC 2.1.2.3
   10-Formyltetrahydrofolate + 5-Amino-1-(5-Phospho-D-ribosyl)imidazole-4-carboxamide ⇌ 5-Formamido-1-(5-phospho-D-ribosyl)imidazole-4-carboxamide + 5,6,7,8-Tetrahydrofolate  (cytosol)
   Genes: WP_020934218.1

5. IMP cyclohydrolase (IMPC), EC 3.5.4.10
   H2O + IMP ⇌ 5-Formamido-1-(5-phospho-D-ribosyl)imidazole-4-carboxamide  (cytosol)
   Genes: WP_020934218.1

6. Phosphoribosylglycinamide formyltransferase (GARFT), EC 2.1.2.2
   10-Formyltetrahydrofolate + N1-(5-Phospho-D-ribosyl)glycinamide ⇌ N2-Formyl-N1-(5-phospho-D-ribosyl)glycinamide + H+ + 5,6,7,8-Tetrahydrofolate  (cytosol)
   Genes: WP_020935710.1 or WP_041631736.1

7. Phosphoribosylformylglycinamidine synthase (PRFGS), EC 6.3.5.3
   ATP + N2-Formyl-N1-(5-phospho-D-ribosyl)glycinamide + L-Glutamine + H2O → ADP + 2-(Formamido)-N1-(5-phospho-D-ribosyl)acetamidine + L-Glutamate + H+ + Phosphate  (cytosol)
   Genes: WP_020934250.1 or (WP_020935593.1 and WP_020935594.1)

8. Phosphoribosylaminoimidazole synthase (PRAIS), EC 6.3.3.1
   ATP + 2-(Formamido)-N1-(5-phospho-D-ribosyl)acetamidine → ADP + 5-amino-1-(5-phospho-D-ribosyl)imidazole + 2 H+ + Phosphate  (cytosol)
   Genes: WP_020935587.1

9. Phosphoribosylaminoimidazole carboxylase (AIRC2), EC 6.3.4.18
   5-amino-1-(5-phospho-D-ribosyl)imidazole + ATP + Bicarbonate → 5-phosphoribosyl-5-carboxyaminoimidazole + ADP + H+ + Phosphate  (cytosol)
   Genes: WP_020935496.1

10. Phosphoribosylaminoimidazole carboxylase (mutase rxn) (AIRC3), EC 5.4.99.18
   5-amino-1-(5-phospho-D-ribosyl)imidazole-4-carboxylate ⇌ 5-phosphoribosyl-5-carboxyaminoimidazole  (cytosol)
   Genes: WP_020935496.1

11. Aspartate carbamoyltransferase (ASPCT), EC 2.1.3.2
   L-Aspartate + Carbamoyl phosphate → N-Carbamoyl-L-aspartate + H+ + Phosphate  (cytosol)
   Genes: WP_020934849.1

12. Dihydroorotase (DHORTS), EC 3.5.2.3
   (S)-Dihydroorotate + H2O ⇌ N-Carbamoyl-L-aspartate + H+  (cytosol)
   Genes: WP_020934848.1

13. Dihydoorotic acid dehydrogenase (quinone8) (DHORD2)
   (S)-Dihydroorotate + Ubiquinone-8 → Orotate + Ubiquinol-8  (cytosol)
   Genes: WP_020934785.1

14. Orotate phosphoribosyltransferase (ORPT), EC 2.4.2.10
   Orotidine 5'-phosphate + Diphosphate ⇌ Orotate + 5-Phospho-alpha-D-ribose 1-diphosphate  (cytosol)
   Genes: WP_020935727.1

15. Glutamine phosphoribosyldiphosphate amidotransferase (GLUPRT), EC 2.4.2.14
   L-Glutamine + H2O + 5-Phospho-alpha-D-ribose 1-diphosphate → L-Glutamate + Diphosphate + 5-Phospho-beta-D-ribosylamine  (cytosol)
   Genes: WP_020935107.1 or WP_084482039.1

16. Phosphoribosylglycinamide synthase (PRAGSr), EC 6.3.4.13
   ATP + Glycine + 5-Phospho-beta-D-ribosylamine ⇌ ADP + N1-(5-Phospho-D-ribosyl)glycinamide + H+ + Phosphate  (cytosol)
   Genes: WP_020935604.1

17. GAR transformylase-T (GART), EC 2.1.2.-
   ATP + Formate + N1-(5-Phospho-D-ribosyl)glycinamide → ADP + N2-Formyl-N1-(5-phospho-D-ribosyl)glycinamide + H+ + Phosphate  (cytosol)
   Genes: WP_020935710.1

18. Dihydroorotic acid (menaquinone-8) (DHORD5)
   (S)-Dihydroorotate + Menaquinone 8 → Menaquinol 8 + Orotate  (cytosol)
   Genes: WP_020934785.1

19. IMP dehydrogenase (IMPD), EC 1.1.1.205
   H2O + IMP + NAD+ → H+ + NADH + Xanthosine 5'-phosphate  (cytosol)
   Genes: WP_041631785.1 or (WP_020934005.1 and WP_020934006.1 and WP_020934403.1)

20. GMP synthase (GMPS2), EC 6.3.5.2
   ATP + L-Glutamine + H2O + Xanthosine 5'-phosphate → AMP + L-Glutamate + GMP + 2 H+ + Diphosphate  (cytosol)
   Genes: WP_020934008.1

21. Orotidine-5'-phosphate decarboxylase (OMPDC), EC 4.1.1.23
   H+ + Orotidine 5'-phosphate → CO2 + UMP  (cytosol)
   Genes: WP_020934845.1

22. Phosphoribosylaminoimidazolesuccinocarboxamide synthase (PRASCSi), EC 6.3.2.6
   5-amino-1-(5-phospho-D-ribosyl)imidazole-4-carboxylate + L-Aspartate + ATP → (S)-2-[5-Amino-1-(5-phospho-D-ribosyl)imidazole-4-carboxamido]succinate + ADP + H+ + Phosphate  (cytosol)
   Genes: WP_020935601.1